Organism: Setaria viridis
Source: MapMan bin assignment (PLAZA 5.0)

Genes assigned to this bin (3):
- LOC117859253 (uncharacterized LOC117859253)
- LOC117845539 (uncharacterized LOC117845539)
- LOC117838873 (uncharacterized LOC117838873)

MapMan bin: Protein homeostasis > proteolysis > cysteine-type peptidase activities > C15-class pyrrolidone-carboxylate peptidase
Identifier: 19.4.1.4
Parent bin: Protein homeostasis > proteolysis > cysteine-type peptidase activities
